L-threonine biosynthesis in Spirosoma aureum

Class: Amino-acid biosynthesis. Proteins placed by automatic annotation (unreviewed entries).

Sub-pathway: L-threonine from L-aspartate
Step 1 of 5: aspartate kinase (EC 2.7.2.4). Genes: G8759_02510 (A0A6G9AGI2), G8759_03265 (A0A6G9AHC5)
  L-aspartate + ATP = 4-phospho-L-aspartate + ADP [RHEA:23776]
Step 1 of 5: aspartate kinase (EC 2.7.2.4); homoserine dehydrogenase (EC 1.1.1.3). Genes: thrA (G8759_06350, A0A6G9AJB6)
  L-aspartate + ATP = 4-phospho-L-aspartate + ADP [RHEA:23776]
  L-homoserine + NAD(+) = L-aspartate 4-semialdehyde + NADH + H(+) [RHEA:15757]
  L-homoserine + NADP(+) = L-aspartate 4-semialdehyde + NADPH + H(+) [RHEA:15761]
Step 2 of 5: aspartate-semialdehyde dehydrogenase (EC 1.2.1.11). Genes: asd (G8759_00180, A0A6G9AFC3)
  L-aspartate 4-semialdehyde + phosphate + NADP(+) = 4-phospho-L-aspartate + NADPH + H(+) [RHEA:24284]
Step 4 of 5: homoserine kinase (EC 2.7.1.39). Genes: thrB (G8759_05855, A0A6G9AI87)
  L-homoserine + ATP = O-phospho-L-homoserine + ADP + H(+) [RHEA:13985]
Step 5 of 5: threonine synthase (EC 4.2.3.1). Genes: thrC (G8759_01830, A0A6G9AGP8), G8759_20360 (A0A6G9ARF9)
  O-phospho-L-homoserine + H2O = L-threonine + phosphate [RHEA:10840]
